# 9 > 1 > 2

Organism: Solanum tuberosum
Source: MapMan bin assignment (Mercator4 v7, UniTato)

Genes assigned to this bin (3):
- Soltu.DM.02G022700
- Soltu.DM.12G004810
- Soltu.DM.04G037660

Identifier: 9.1.2
Parent bin: Redox homeostasis > reactive oxygen scavenging
